Coenzyme A biosynthesis in Bauldia litoralis

Class: Cofactor biosynthesis. Proteins placed by automatic annotation (unreviewed entries).

Sub-pathway: CoA from (R)-pantothenate
Step 1 of 5: pantothenate kinase (EC 2.7.1.33). Genes: coaA (SAMN02982931_01610, A0A1G6BLT9)
  (R)-pantothenate + ATP = (R)-4'-phosphopantothenate + ADP + H(+) [RHEA:16373]
Step 3 of 5: phosphopantothenoylcysteine decarboxylase (EC 4.1.1.36); phosphopantothenate--cysteine ligase (CTP) (EC 6.3.2.5). Genes: coaBC (SAMN02982931_04039, A0A1G6E189)
  N-[(R)-4-phosphopantothenoyl]-L-cysteine + H(+) = (R)-4'-phosphopantetheine + CO2 [RHEA:16793]
  (R)-4'-phosphopantothenate + L-cysteine + CTP = N-[(R)-4-phosphopantothenoyl]-L-cysteine + CMP + diphosphate + H(+) [RHEA:19397]
Step 4 of 5: pantetheine-phosphate adenylyltransferase (EC 2.7.7.3). Genes: coaD (SAMN02982931_01241, A0A1G6B5R6)
  (R)-4'-phosphopantetheine + ATP + H(+) = 3'-dephospho-CoA + diphosphate [RHEA:19801]
Step 5 of 5: dephospho-CoA kinase (EC 2.7.1.24). Genes: coaE (SAMN02982931_01706, A0A1G6BPW9)
  3'-dephospho-CoA + ATP = ADP + CoA + H(+) [RHEA:18245]
